phaeogem Pelvetia canaliculata: cholesterol biosynthesis (diatoms)
Organism: Pelvetia canaliculata
8 reactions and 17 genes.

1. cycloeucalenol lyase (cyclopropane-decyclizing) (RXN-11876)
   31-norcycloartenol => 4α,14α-dimethyl-5α-cholesta-8,24-dien-3β-ol  (cytosol)
   Genes: (P_canaliculata_contig10475_656_1) or (P_canaliculata_contig7459_21056_1)

2. sterol,NADPH:oxygen oxidoreductase (14-methyl cleaving) (RXN-11881)
   3 dioxygen + 3 a reduced [NADPH-hemoprotein reductase] + 4α,14α-dimethyl-5α-cholesta-8,24-dien-3β-ol => 4 H2O + 3 an oxidized [NADPH-hemoprotein reductase] + H+ + 4α-methyl-5α-cholesta-8,14,24-trien-3β-ol + formate  (cytosol)
   Genes: (P_canaliculata_contig5488_18453_1 and P_canaliculata_contig19_9584_1) or (P_canaliculata_contig19_9584_1) or (P_canaliculata_contig5488_18453_1)

3. sterol,NADPH:oxygen oxidoreductase (14-methyl cleaving) (RXN-11878)
   4α-methyl-5α-cholesta-8,14,24-trien-3β-ol + NADPH + H+ => 4α-methyl-zymosterol + NADP+  (cytosol)
   Genes: (P_canaliculata_contig891_22777_1) or (P_canaliculata_contig22581_11041_1) or (P_canaliculata_contig2268_11065_1)

4. 4-methylsterol monooxygenase (RXN-13709)
   4α-methyl-zymosterol + 3 dioxygen + 6 a ferrocytochrome b5 + 5 H+ => 4α-carboxy-5α-cholesta-8,24-dien-3β-ol + 6 a ferricytochrome b5 + 4 H2O  (cytosol)
   Genes: P_canaliculata_contig43_16410_1

5. RXN66-318
   4α-carboxy-5α-cholesta-8,24-dien-3β-ol + NAD(P)+ => zymosterone + NAD(P)H + CO2  (cytosol)
   Genes: (P_canaliculata_contig51254_17908_1) or (P_canaliculata_contig63159_19686_1) or (P_canaliculata_contig2515_11992_1)

6. zymosterol 3-dehydrogenase (RXN66-319)
   H+ + zymosterone + NADPH => zymosterol + NADP+  (cytosol)
   Genes: P_canaliculata_contig3318_14257_1

7. RXN-11887
   5α-cholesta-7,24-dien-3β-ol + 2 a ferrocytochrome b5 + dioxygen + 2 H+ => 7-dehydrodesmosterol + 2 a ferricytochrome b5 + 2 H2O  (cytosol)
   Genes: (P_canaliculata_contig70149_20502_1) or (P_canaliculata_contig2878_13124_1)

8. RXN66-27
   7-dehydrodesmosterol + NADPH + H+ => desmosterol + NADP+  (cytosol)
   Genes: (P_canaliculata_contig37737_15316_1) or (P_canaliculata_contig1021_327_1) or (P_canaliculata_contig4512_16850_1) or (P_canaliculata_contig1021_327_1 and P_canaliculata_contig4512_16850_1)

Genes: P_canaliculata_contig10475_656_1, P_canaliculata_contig7459_21056_1, P_canaliculata_contig891_22777_1, P_canaliculata_contig22581_11041_1, P_canaliculata_contig2268_11065_1, P_canaliculata_contig5488_18453_1, P_canaliculata_contig19_9584_1, P_canaliculata_contig70149_20502_1, P_canaliculata_contig2878_13124_1, P_canaliculata_contig43_16410_1, P_canaliculata_contig37737_15316_1, P_canaliculata_contig1021_327_1, P_canaliculata_contig4512_16850_1, P_canaliculata_contig51254_17908_1, P_canaliculata_contig63159_19686_1, P_canaliculata_contig2515_11992_1, P_canaliculata_contig3318_14257_1